Organism: Chenopodium quinoa
Source: MapMan bin assignment (MapMan store resource 546)

Cellulose (83):
aur62000202-ra, aur62000254-ra, aur62002040-ra, aur62003600-ra, aur62003757-ra, aur62003890-ra, aur62006601-ra, aur62007019-ra, aur62007065-ra, aur62007209-ra, aur62008216-ra, aur62008734-ra, aur62009386-ra, aur62009493-ra, aur62009494-ra, aur62010833-ra, aur62013387-ra, aur62013490-ra, aur62014312-ra, aur62015220-ra, aur62015669-ra, aur62016154-ra, aur62017116-ra, aur62017686-ra, aur62017911-ra,
aur62019053-ra, aur62019831-ra, aur62019883-ra, aur62019930-ra, aur62020534-ra, aur62020719-ra, aur62022488-ra, aur62023068-ra, aur62023171-ra, aur62023172-ra, aur62023173-ra, aur62023174-ra, aur62024431-ra, aur62024446-ra, aur62024531-ra, aur62024904-ra, aur62025349-ra, aur62025448-ra, aur62025503-ra, aur62026024-ra, aur62026036-ra, aur62026131-ra, aur62026680-ra, aur62026786-ra, aur62026810-ra,
aur62027412-ra, aur62027708-ra, aur62028002-ra, aur62028352-ra, aur62030398-ra, aur62030400-ra, aur62030638-ra, aur62030969-ra, aur62031327-ra, aur62031742-ra, aur62032116-ra, aur62032117-ra, aur62032120-ra, aur62032121-ra, aur62032512-ra, aur62035069-ra, aur62035607-ra, aur62036469-ra, aur62036619-ra, aur62036630-ra, aur62037102-ra, aur62037243-ra, aur62037339-ra, aur62038808-ra, aur62039462-ra,
aur62039659-ra, aur62039660-ra, aur62040589-ra, aur62041002-ra, aur62042137-ra, aur62042364-ra, aur62042818-ra, aur62043709-ra

Casparian strip formation (19):
aur62036981-ra aur62028765-ra aur62032812-ra aur62024960-ra aur62024407-ra aur62007441-ra aur62006229-ra aur62035397-ra aur62022533-ra aur62008185-ra aur62041884-ra aur62026000-ra aur62009637-ra aur62001845-ra aur62039999-ra aur62027295-ra aur62042196-ra aur62019764-ra aur62005818-ra

Hemicellulose (173):
aur62000534-ra, aur62000831-ra, aur62000832-ra, aur62001165-ra, aur62001360-ra, aur62001370-ra, aur62001773-ra, aur62001921-ra, aur62002066-ra, aur62002236-ra, aur62002880-ra, aur62003204-ra, aur62003606-ra, aur62003888-ra, aur62003925-ra, aur62004010-ra, aur62004022-ra, aur62004086-ra, aur62004460-ra, aur62004687-ra, aur62004769-ra, aur62004791-ra, aur62005142-ra, aur62005143-ra, aur62005319-ra,
aur62005462-ra, aur62005491-ra, aur62005492-ra, aur62005493-ra, aur62005494-ra, aur62005828-ra, aur62005848-ra, aur62006433-ra, aur62007081-ra, aur62007357-ra, aur62007530-ra, aur62007598-ra, aur62008023-ra, aur62008465-ra, aur62008618-ra, aur62008737-ra, aur62008738-ra, aur62008804-ra, aur62009148-ra, aur62009304-ra, aur62009561-ra, aur62009777-ra, aur62010328-ra, aur62010329-ra, aur62010479-ra,
aur62010587-ra, aur62010629-ra, aur62010813-ra, aur62011402-ra, aur62011407-ra, aur62012309-ra, aur62012713-ra, aur62012786-ra, aur62013401-ra, aur62013497-ra, aur62013499-ra, aur62013968-ra, aur62014499-ra, aur62014953-ra, aur62015033-ra, aur62015448-ra, aur62015786-ra, aur62016082-ra, aur62016083-ra, aur62016241-ra, aur62016652-ra, aur62016655-ra, aur62017228-ra, aur62017229-ra, aur62017272-ra,
aur62017917-ra, aur62018306-ra, aur62018497-ra, aur62018498-ra, aur62018634-ra, aur62019522-ra, aur62019537-ra, aur62019812-ra, aur62019944-ra, aur62020429-ra, aur62020922-ra, aur62020923-ra, aur62021291-ra, aur62021292-ra, aur62021628-ra, aur62021629-ra, aur62021867-ra, aur62021941-ra, aur62022157-ra, aur62022411-ra, aur62022901-ra, aur62022949-ra, aur62023487-ra, aur62023604-ra, aur62023949-ra,
aur62024247-ra, aur62024248-ra, aur62024249-ra, aur62024251-ra, aur62024278-ra, aur62025435-ra, aur62025499-ra, aur62025500-ra, aur62025586-ra, aur62025641-ra, aur62026323-ra, aur62026521-ra, aur62026772-ra, aur62026774-ra, aur62026775-ra, aur62026779-ra, aur62027583-ra, aur62028179-ra, aur62029184-ra, aur62029188-ra, aur62029788-ra, aur62030259-ra, aur62030414-ra, aur62030483-ra, aur62030522-ra,
aur62030523-ra, aur62030524-ra, aur62030575-ra, aur62030768-ra, aur62030769-ra, aur62030770-ra, aur62031997-ra, aur62032210-ra, aur62032780-ra, aur62032824-ra, aur62032840-ra, aur62032841-ra, aur62033156-ra, aur62033829-ra, aur62034971-ra, aur62034990-ra, aur62035240-ra, aur62035281-ra, aur62035753-ra, aur62036101-ra, aur62036115-ra, aur62037332-ra, aur62037482-ra, aur62037885-ra, aur62038039-ra,
aur62038239-ra, aur62038289-ra, aur62038552-ra, aur62039046-ra, aur62039057-ra, aur62039058-ra, aur62039112-ra, aur62039222-ra, aur62039353-ra, aur62040038-ra, aur62040107-ra, aur62040237-ra, aur62040389-ra, aur62040407-ra, aur62040511-ra, aur62041510-ra, aur62041531-ra, aur62041719-ra, aur62041779-ra, aur62042168-ra, aur62043018-ra, aur62043376-ra, aur62044436-ra

Pectin (299):
aur62000027-ra, aur62000040-ra, aur62000382-ra, aur62000491-ra, aur62000534-ra, aur62000735-ra, aur62000736-ra, aur62001073-ra, aur62001137-ra, aur62001254-ra, aur62001403-ra, aur62001597-ra, aur62001623-ra, aur62001991-ra, aur62002071-ra, aur62002073-ra, aur62002185-ra, aur62002189-ra, aur62002190-ra, aur62002521-ra, aur62002556-ra, aur62003114-ra, aur62003605-ra, aur62004041-ra, aur62004117-ra,
aur62004180-ra, aur62004182-ra, aur62004187-ra, aur62004270-ra, aur62004301-ra, aur62004427-ra, aur62004629-ra, aur62004711-ra, aur62004833-ra, aur62005229-ra, aur62005230-ra, aur62005279-ra, aur62005380-ra, aur62005418-ra, aur62005425-ra, aur62005500-ra, aur62005502-ra, aur62005530-ra, aur62005732-ra, aur62005834-ra, aur62005884-ra, aur62006096-ra, aur62006219-ra, aur62006357-ra, aur62006363-ra,
aur62006737-ra, aur62006835-ra, aur62006883-ra, aur62007212-ra, aur62007428-ra, aur62007445-ra, aur62007460-ra, aur62007551-ra, aur62007632-ra, aur62007652-ra, aur62007929-ra, aur62008224-ra, aur62008290-ra, aur62008291-ra, aur62008364-ra, aur62008690-ra, aur62008691-ra, aur62008884-ra, aur62009294-ra, aur62009444-ra, aur62009473-ra, aur62009819-ra, aur62009830-ra, aur62010048-ra, aur62010881-ra,
aur62010961-ra, aur62011185-ra, aur62011186-ra, aur62011269-ra, aur62011305-ra, aur62011695-ra, aur62011697-ra, aur62011798-ra, aur62011825-ra, aur62012418-ra, aur62012419-ra, aur62012742-ra, aur62012761-ra, aur62013039-ra, aur62013040-ra, aur62013041-ra, aur62013298-ra, aur62013299-ra, aur62013658-ra, aur62013680-ra, aur62013682-ra, aur62014042-ra, aur62014082-ra, aur62014181-ra, aur62014412-ra,
aur62014413-ra, aur62014464-ra, aur62014475-ra, aur62014476-ra, aur62014825-ra, aur62015244-ra, aur62015246-ra, aur62015348-ra, aur62015521-ra, aur62015522-ra, aur62015526-ra, aur62015667-ra, aur62015953-ra, aur62015964-ra, aur62016098-ra, aur62016137-ra, aur62016144-ra, aur62016212-ra, aur62016542-ra, aur62016752-ra, aur62016952-ra, aur62017020-ra, aur62017068-ra, aur62017418-ra, aur62017916-ra,
aur62018042-ra, aur62018044-ra, aur62018110-ra, aur62018438-ra, aur62018574-ra, aur62018789-ra, aur62018931-ra, aur62019198-ra, aur62019210-ra, aur62019396-ra, aur62019422-ra, aur62020154-ra, aur62020183-ra, aur62020536-ra, aur62020995-ra, aur62021160-ra, aur62021170-ra, aur62021394-ra, aur62021471-ra, aur62021734-ra, aur62021896-ra, aur62021915-ra, aur62022632-ra, aur62022708-ra, aur62022750-ra,
aur62023128-ra, aur62023151-ra, aur62023628-ra, aur62023673-ra, aur62024207-ra, aur62024238-ra, aur62024240-ra, aur62024554-ra, aur62024556-ra, aur62024645-ra, aur62024669-ra, aur62024994-ra, aur62025075-ra, aur62025204-ra, aur62025245-ra, aur62025284-ra, aur62025289-ra, aur62025309-ra, aur62025329-ra, aur62025330-ra, aur62025553-ra, aur62025554-ra, aur62025614-ra, aur62025754-ra, aur62026837-ra,
aur62026931-ra, aur62026970-ra, aur62026988-ra, aur62027050-ra, aur62027291-ra, aur62027384-ra, aur62027393-ra, aur62027506-ra, aur62027531-ra, aur62027725-ra, aur62027775-ra, aur62028184-ra, aur62028186-ra, aur62028188-ra, aur62028190-ra, aur62028288-ra, aur62028314-ra, aur62028331-ra, aur62028332-ra, aur62028333-ra, aur62028829-ra, aur62028940-ra, aur62028971-ra, aur62029082-ra, aur62029379-ra,
aur62029524-ra, aur62029610-ra, aur62029696-ra, aur62029976-ra, aur62030081-ra, aur62030230-ra, aur62030828-ra, aur62030893-ra, aur62030979-ra, aur62031052-ra, aur62031053-ra, aur62031299-ra, aur62031307-ra, aur62031542-ra, aur62031543-ra, aur62031638-ra, aur62031824-ra, aur62032141-ra, aur62032605-ra, aur62032664-ra, aur62032827-ra, aur62032877-ra, aur62033387-ra, aur62033977-ra, aur62034083-ra,
aur62034260-ra, aur62034296-ra, aur62034444-ra, aur62034523-ra, aur62034524-ra, aur62034533-ra, aur62034783-ra, aur62034826-ra, aur62035046-ra, aur62035096-ra, aur62035304-ra, aur62035937-ra, aur62035938-ra, aur62036420-ra, aur62036426-ra, aur62036817-ra, aur62036999-ra, aur62037149-ra, aur62037216-ra, aur62037620-ra, aur62037831-ra, aur62037916-ra, aur62038064-ra, aur62038131-ra, aur62038142-ra,
aur62038190-ra, aur62038222-ra, aur62038596-ra, aur62038714-ra, aur62038868-ra, aur62039276-ra, aur62039515-ra, aur62039539-ra, aur62039665-ra, aur62039919-ra, aur62039920-ra, aur62040167-ra, aur62040168-ra, aur62040563-ra, aur62040647-ra, aur62040921-ra, aur62040991-ra, aur62040992-ra, aur62040993-ra, aur62041027-ra, aur62041364-ra, aur62041471-ra, aur62041500-ra, aur62041569-ra, aur62041579-ra,
aur62041708-ra, aur62042024-ra, aur62042415-ra, aur62042812-ra, aur62042813-ra, aur62042950-ra, aur62042951-ra, aur62042956-ra, aur62042957-ra, aur62042978-ra, aur62043162-ra, aur62043271-ra, aur62043373-ra, aur62043393-ra, aur62043458-ra, aur62043502-ra, aur62043730-ra, aur62043776-ra, aur62043821-ra, aur62044210-ra, aur62044213-ra, aur62044219-ra, aur62044407-ra, aur62044429-ra

Proteins (144):
aur62000022-ra aur62000191-ra aur62001349-ra aur62001578-ra aur62001776-ra aur62002584-ra aur62002672-ra aur62003960-ra aur62004234-ra aur62004766-ra aur62005814-ra aur62006541-ra aur62007161-ra aur62007220-ra aur62007383-ra aur62007384-ra aur62007385-ra aur62007934-ra aur62008325-ra aur62008431-ra aur62008506-ra aur62008710-ra aur62009564-ra aur62009959-ra aur62009960-ra
aur62010206-ra aur62010484-ra aur62010561-ra aur62010562-ra aur62010563-ra aur62010795-ra aur62011013-ra aur62011329-ra aur62011412-ra aur62012104-ra aur62012427-ra aur62012443-ra aur62012950-ra aur62012951-ra aur62012952-ra aur62013196-ra aur62013614-ra aur62013906-ra aur62013907-ra aur62013908-ra aur62013909-ra aur62013910-ra aur62014130-ra aur62015001-ra aur62015312-ra
aur62016647-ra aur62017103-ra aur62017326-ra aur62017327-ra aur62017328-ra aur62017551-ra aur62018238-ra aur62018280-ra aur62018281-ra aur62018282-ra aur62018283-ra aur62018284-ra aur62018602-ra aur62018603-ra aur62018604-ra aur62018845-ra aur62018846-ra aur62018849-ra aur62018850-ra aur62019193-ra aur62019498-ra aur62019794-ra aur62019931-ra aur62020204-ra aur62020621-ra
aur62020629-ra aur62021056-ra aur62021524-ra aur62021584-ra aur62021586-ra aur62021662-ra aur62021772-ra aur62024400-ra aur62024921-ra aur62024923-ra aur62024925-ra aur62025526-ra aur62025807-ra aur62025994-ra aur62026296-ra aur62026488-ra aur62026855-ra aur62026939-ra aur62026966-ra aur62027376-ra aur62028596-ra aur62028597-ra aur62029120-ra aur62029377-ra aur62030008-ra
aur62030131-ra aur62030410-ra aur62030621-ra aur62030622-ra aur62030623-ra aur62030688-ra aur62031292-ra aur62031476-ra aur62031567-ra aur62032324-ra aur62032643-ra aur62032750-ra aur62032807-ra aur62033641-ra aur62033644-ra aur62034258-ra aur62034738-ra aur62036074-ra aur62036138-ra aur62036457-ra aur62037361-ra aur62037485-ra aur62037765-ra aur62038109-ra aur62038272-ra
aur62038754-ra aur62038761-ra aur62038888-ra aur62038960-ra aur62038970-ra aur62039364-ra aur62039553-ra aur62040052-ra aur62041249-ra aur62041369-ra aur62041937-ra aur62042843-ra aur62043148-ra aur62043276-ra aur62043429-ra aur62043489-ra aur62043701-ra aur62044177-ra aur62044290-ra

Hydroxycinnamic acids (4):
aur62010315-ra, aur62011024-ra, aur62033397-ra, aur62039072-ra

Lignin (70):
aur62039075-ra, aur62021986-ra, aur62032432-ra, aur62007646-ra, aur62017635-ra, aur62015998-ra, aur62005441-ra, aur62034785-ra, aur62005984-ra, aur62021047-ra, aur62020018-ra, aur62043530-ra, aur62024119-ra, aur62040719-ra, aur62019793-ra, aur62012203-ra, aur62028086-ra, aur62007619-ra, aur62031233-ra, aur62027468-ra, aur62021298-ra, aur62004107-ra, aur62024789-ra, aur62031689-ra, aur62012117-ra,
aur62020093-ra, aur62021205-ra, aur62002150-ra, aur62002494-ra, aur62005608-ra, aur62023052-ra, aur62024300-ra, aur62034525-ra, aur62009371-ra, aur62012116-ra, aur62015180-ra, aur62014474-ra, aur62013225-ra, aur62012118-ra, aur62027469-ra, aur62014350-ra, aur62040718-ra, aur62041428-ra, aur62010245-ra, aur62027465-ra, aur62001911-ra, aur62007620-ra, aur62022836-ra, aur62005609-ra, aur62033215-ra,
aur62026993-ra, aur62024120-ra, aur62004106-ra, aur62020017-ra, aur62003897-ra, aur62010312-ra, aur62018397-ra, aur62033566-ra, aur62031238-ra, aur62030833-ra, aur62004105-ra, aur62001689-ra, aur62032570-ra, aur62005610-ra, aur62023691-ra, aur62007621-ra, aur62001754-ra, aur62012668-ra, aur62041431-ra, aur62019093-ra

Callose (22):
aur62000010-ra, aur62000044-ra, aur62000045-ra, aur62003558-ra, aur62007077-ra, aur62012722-ra, aur62014160-ra, aur62014821-ra, aur62015142-ra, aur62017016-ra, aur62017601-ra, aur62017872-ra, aur62018216-ra, aur62019214-ra, aur62019215-ra, aur62019710-ra, aur62021934-ra, aur62035499-ra, aur62037982-ra, aur62038501-ra, aur62038706-ra, aur62043220-ra

Sporopollenin (31):
aur62020964-ra, aur62017171-ra, aur62006941-ra, aur62013217-ra, aur62013698-ra, aur62017136-ra, aur62005722-ra, aur62028835-ra, aur62035226-ra, aur62035671-ra, aur62005630-ra, aur62035635-ra, aur62002878-ra, aur62013216-ra, aur62000584-ra, aur62002871-ra, aur62032815-ra, aur62013102-ra, aur62010220-ra, aur62027963-ra, aur62020750-ra, aur62028918-ra, aur62043525-ra, aur62006372-ra, aur62018454-ra,
aur62010109-ra, aur62005820-ra, aur62004135-ra, aur62043103-ra, aur62044509-ra, aur62004503-ra

Cutin and suberin (94):
aur62000639-ra, aur62000738-ra, aur62001601-ra, aur62001676-ra, aur62003079-ra, aur62003413-ra, aur62004368-ra, aur62004370-ra, aur62004491-ra, aur62004492-ra, aur62004536-ra, aur62005226-ra, aur62005547-ra, aur62005627-ra, aur62006039-ra, aur62006102-ra, aur62006994-ra, aur62007061-ra, aur62007624-ra, aur62007896-ra, aur62008686-ra, aur62008855-ra, aur62008912-ra, aur62009784-ra, aur62009787-ra,
aur62009788-ra, aur62009824-ra, aur62009825-ra, aur62010695-ra, aur62011042-ra, aur62011135-ra, aur62011530-ra, aur62012122-ra, aur62012386-ra, aur62012671-ra, aur62013352-ra, aur62013803-ra, aur62013804-ra, aur62013805-ra, aur62016352-ra, aur62017187-ra, aur62017702-ra, aur62018075-ra, aur62018078-ra, aur62019328-ra, aur62019390-ra, aur62019391-ra, aur62019924-ra, aur62020104-ra, aur62021145-ra,
aur62021983-ra, aur62022492-ra, aur62022493-ra, aur62022495-ra, aur62022577-ra, aur62022579-ra, aur62022718-ra, aur62023353-ra, aur62023354-ra, aur62023355-ra, aur62023461-ra, aur62023462-ra, aur62024186-ra, aur62024360-ra, aur62024849-ra, aur62025391-ra, aur62025558-ra, aur62028407-ra, aur62028921-ra, aur62029429-ra, aur62029565-ra, aur62031347-ra, aur62031352-ra, aur62031353-ra, aur62031392-ra,
aur62031516-ra, aur62031798-ra, aur62032370-ra, aur62032987-ra, aur62033418-ra, aur62035589-ra, aur62036515-ra, aur62037058-ra, aur62037059-ra, aur62037266-ra, aur62038136-ra, aur62038834-ra, aur62039229-ra, aur62039755-ra, aur62040634-ra, aur62040714-ra, aur62041606-ra, aur62043780-ra, aur62043781-ra

MapMan bin: Cell wall organisation
Identifier: 21
Child terms with annotated genes: Cell wall organisation > cellulose (83); Cell wall organisation > Casparian strip formation (19); Cell wall organisation > hemicellulose (173); Cell wall organisation > pectin (299); Cell wall organisation > cell wall proteins (144); Cell wall organisation > cell wall hydroxycinnamic acids (4); Cell wall organisation > lignin (70); Cell wall organisation > callose (22); Cell wall organisation > sporopollenin (31); Cell wall organisation > cutin and suberin (94)
